L-homocysteine biosynthesis in Desulfallas thermosapovorans DSM 6562

Class: Amino-acid biosynthesis. Proteins placed by automatic annotation (unreviewed entries).

Sub-pathway: L-homocysteine from S-adenosyl-L-homocysteine
Step 1 of 1: adenosylhomocysteinase (EC 3.13.2.1). Genes: ahcY (LX24_00624, A0A5S4ZX77)
  S-adenosyl-L-homocysteine + H2O = L-homocysteine + adenosine [RHEA:21708]
